Cell cycle organisation > organellar DNA replication > genome stability maintenance > RecA-activity modulator (RecX)
Fragaria vesca, MapMan bin assignment (PLAZA 5.0)

Identifier: 13.5.8.3
Parent bin: Cell cycle organisation > organellar DNA replication > genome stability maintenance

Genes assigned to this bin (1):
- FvH4_3g42180
